Pathway: Bacterial secretion system - Mariniplasma anaerobium
KEGG pathway manr03070
Organism: Mariniplasma anaerobium (Prokaryotes > Bacteria > Mycoplasmatota > Mariniplasma)
The steps and any description are KEGG's general ones. This genome's genes are matched to them by orthology.
Class: Environmental Information Processing > Membrane transport

Genes
- MPAN_004280: hypothetical protein [K03075]
- secY (MPAN_002420): protein translocase subunit SecY [K03076]
- MPAN_017680: hypothetical protein [K03217]
- secA (MPAN_012290): protein translocase subunit SecA [K03070; EC 7.4.2.8]
- ftsY (MPAN_004860): signal recognition particle receptor FtsY [K03110]
- ffh (MPAN_004880): signal recognition particle protein [K03106; EC 3.6.5.4]
